MapMan bin: Protein modification > phosphorylation > CK protein kinase superfamily > protein kinase (CKL)
Species: Marchantia polymorpha
Database: MapMan bin assignment (PLAZA 5.0)
Identifier: 18.4.4.1
Parent bin: Protein modification > phosphorylation > CK protein kinase superfamily

Genes assigned to this bin (1):
- Mapoly0145s0026
